Flowering under drought stress

Organism: Solanum lycopersicum
Source: Plant Reactome R-SLY-9928785

Inferred computationally, by protein orthology, from the curated rice pathway; names of forms and residue numbers follow that pathway's proteins.

Part of: Responses to stimuli: abiotic stimuli and stresses
Child pathways:
- Severe drought
- Mild drought

Participating genes (sub-pathways included) (19): ABF4, AREB1, CO1, CO3, LOC101244482, LOC101255667, LOC101258010, LOC101266449, PHYB1, PHYB2, SP, SP9D, Solyc01g108087.1, Solyc02g089493.1, Solyc03g115770.3, Solyc04g049670.3, Solyc06g069697.1, Solyc10g050210.2, tft4